# TMEM160
Organism: Homo sapiens
Evidence: text mining, prediction, high-throughput screens or automatic expansion of pathway diagrams; not curated as such by hand
Identifier: Q9NX00
Protein name: Transmembrane protein 160

Text-mined or predicted regulation:
FOS (Protein c-Fos) regulates transcription of TMEM160 [ENCODE-proximal, PAZAR, DoRothEA confidence D; PMID 20139302]
Transcription factors without a cited paper, each regulates transcription of TMEM160: CEBPA, E2F4, ETS1 [PAZAR, DoRothEA confidence D]; CEBPZ, ZNF197 [ReMap, DoRothEA confidence D]; IRF3 [HOCOMOCO, ReMap, DoRothEA confidence C]; NFYA, NFYB [ENCODE-proximal, ReMap, DoRothEA confidence D]; PBX3, SIX5, SP1, SP2 [ENCODE-proximal]